Vang0017s00960 targets
Vigna angularis, PlantRegMap

Method: promoter scan with the factor's binding motif, no further support

Genes with the motif in their promoter (724):
Vang07g04570, Vang0005s01610, Vang02g04610, Vang0032ss01500, Vang11g14720, Vang0057s00520, Vang0869s00030, Vang0763s00020, Vang0114s00200, Vang0017s00520, Vang11g13910, Vang0184s00520, Vang0045ss00050, Vang0057ss01040, Vang08g04080, Vang01g03760, Vang1155s00010, Vang0322s00060, Vang0945s00010, Vang10g05530, Vang0300s00220, Vang09g01360, Vang01g06710, Vang01g05310, Vang0045ss01020,
Vang0387s00140, Vang10g03860, Vang03g14650, Vang03g08420, Vang11g06230, Vang02g05490, Vang0312s00090, Vang09g05050, Vang07g06830, Vang04g08480, Vang0216s00230, Vang0143s00160, Vang0408s00090, Vang02g04040, Vang01g03820, Vang03g04920, Vang05g04850, Vang0228s00050, Vang02g00990, Vang0944s00010, Vang01g16440, Vang06g18510, Vang04g12790, Vang11g00360, Vang0715s00010,
Vang0558s00010, Vang0010ss00250, Vang06g00420, Vang1603s00010, Vang0189s00190, Vang06g08680, Vang0197s00130, Vang06g04180, Vang03g18250, Vang0654s00010, Vang0021ss01100, Vang06g19630, Vang11g09130, Vang0376s00050, Vang0057ss02390, Vang0013ss00900, Vang0041s00300, Vang06g17290, Vang0174s00090, Vang01g13760, Vang11g03110, Vang0022ss03450, Vang04g08330, Vang05g02220, Vang01g05730,
Vang0444s00100, Vang09g02920, Vang10g07040, Vang03g05620, Vang0013ss00140, Vang01g10210, Vang04g00810, Vang06g21770, Vang04g08850, Vang0205s00070, Vang06g01220, Vang01g13190, Vang0229s00050, Vang0695s00060, Vang05g10440, Vang06g07020, Vang0893s00010, Vang0033ss00670, Vang0057ss02010, Vang11g13540, Vang03g13880, Vang0932s00010, Vang0032ss00770, Vang11g02700, Vang0173s00150,
Vang0022ss00450, Vang04g04390, Vang06g11680, Vang0789s00080, Vang0312s00110, Vang11g04640, Vang0134s00310, Vang04g10060, Vang08g03240, Vang02g14550, Vang06g08220, Vang07g03050, Vang02g09550, Vang0361s00220, Vang11g13860, Vang06g19830, Vang0309s00190, Vang04g09270, Vang06g22840, Vang02g04180, Vang05g01300, Vang0407s00100, Vang03g06930, Vang11g11900, Vang10g01640,
Vang0030ss00120, Vang02g12130, Vang03g04240, Vang0393s00100, Vang0335s00090, Vang11g08710, Vang0057ss00410, Vang08g02380, Vang11g16170, Vang03g14300, Vang0439s00090, Vang0057ss01120, Vang0987s00050, Vang11g13880, Vang05g10610, Vang08g02870, Vang0176s00050, Vang06g22110, Vang01g05370, Vang0114s00460, Vang05g10200, Vang10g01210, Vang2039s00010, Vang05g05350, Vang05g06630,
Vang05g09540, Vang02g05280, Vang03g02440, Vang02g05130, Vang0551s00100, Vang0039ss00710, Vang0255s00110, Vang0332s00070, Vang11g17270, Vang02g06440, Vang03g18060, Vang02g13560, Vang0352s00060, Vang0174s00080, Vang0767s00040, Vang0229s00170, Vang02g05890, Vang10g05240, Vang0002ss02030, Vang0155s00210, Vang0652s00050, Vang0026ss00400, Vang0520s00010, Vang06g12120, Vang0087s00330,
Vang0002ss00370, Vang07g03690, Vang0076s00020, Vang09g06820, Vang0450s00040, Vang05g00950, Vang09g07530, Vang0062ss00640, Vang06g07390, Vang06g02260, Vang02g08550, Vang02g15010, Vang02g01890, Vang0300s00100, Vang03g15410, Vang06g15940, Vang02g11980, Vang1572s00010, Vang03g00590, Vang0033ss01720, Vang2449s00010, Vang0248s00160, Vang0216s00220, Vang0022ss03560, Vang07g06790,
Vang0051s00470, Vang0022ss03800, Vang03g13300, Vang02g08710, Vang08g00800, Vang06g19260, Vang10g01380, Vang0057s00690, Vang04g13100, Vang0449s00050, Vang0121s00170, Vang01g06000, Vang04g06310, Vang0069ss00750, Vang05g08760, Vang06g14010, Vang0057ss02230, Vang01g03220, Vang04g01280, Vang0033ss00210, Vang04g01410, Vang04g04460, Vang0010ss01220, Vang01g07300, Vang0236s00410,
Vang0004ss00980, Vang04g08020, Vang0005s01800, Vang01g02900, Vang0053ss00300, Vang0145s00220, Vang02g01770, Vang1252s00010, Vang01g04980, Vang06g19860, Vang08g00540, Vang0654s00040, Vang01g12570, Vang06g08180, Vang01g02840, Vang06g01790, Vang09g00690, Vang02g15770, Vang0857s00060, Vang06g08030, Vang05g02570, Vang02g02420, Vang0351s00050, Vang0691s00050, Vang0874s00030,
Vang04g12420, Vang0002ss01220, Vang0062ss00060, Vang08g03700, Vang05g00520, Vang05g01290, Vang07g01960, Vang01g16090, Vang02g08340, Vang0022ss04660, Vang0584s00040, Vang0022ss00900, Vang10g01170, Vang04g08270, Vang0057ss01270, Vang0156s00490, Vang07g03560, Vang0063ss00080, Vang0236s00080, Vang01g15030, Vang0730s00040, Vang01g03570, Vang04g14480, Vang01g05700, Vang01g15250,
Vang01g17380, Vang0190s00060, Vang0002ss00340, Vang0064ss00110, Vang04g05330, Vang04g11550, Vang04g12930, Vang11g03310, Vang0013ss00590, Vang0300s00150, Vang0121s00030, Vang10g05520, Vang0216s00260, Vang07g05400, Vang04g10830, Vang01g10580, Vang0374s00060, Vang0477s00010, Vang01g15070, Vang0847s00020, Vang0022ss04630, Vang06g21760, Vang03g00740, Vang03g15390, Vang01g08650,
Vang08g05750, Vang03g00470, Vang03g10200, Vang04g13330, Vang0731s00040, Vang0159s00250, Vang0069ss00760, Vang04g05000, Vang06g11000, Vang03g00130, Vang0010ss00180, Vang0452s00140, Vang0005s00980, Vang06g04580, Vang06g16550, Vang07g06860, Vang0109s00590, Vang06g22810, Vang01g06820, Vang0010ss01320, Vang0005s00930, Vang0022ss01290, Vang0039ss01820, Vang0064ss00070, Vang06g09700,
Vang11g00090, Vang05g00890, Vang05g01060, Vang0021ss01670, Vang11g16850, Vang0182s00010, Vang0318s00090, Vang0767s00010, Vang04g03040, Vang0070s00380, Vang04g15880, Vang0543s00140, Vang04g14670, Vang0134s00380, Vang05g03900, Vang0784s00040, Vang02g01420, Vang0045ss01640, Vang08g02350, Vang02g13610, Vang07g00200, Vang04g16510, Vang10g00390, Vang04g06640, Vang0216s00460,
Vang0198s00220, Vang0726s00030, Vang03g12020, Vang05g05050, Vang04g04770, Vang0669s00040, Vang09g03230, Vang01g07580, Vang01g04850, Vang0032ss00080, Vang0005s00230, Vang03g13720, Vang0776s00030, Vang0112s00360, Vang01g03440, Vang0057s00130, Vang04g06760, Vang08g04840, Vang05g10270, Vang08g00720, Vang09g05330, Vang08g03280, Vang0070s00060, Vang0326s00060, Vang06g23780,
Vang0121s00580, Vang07g07780, Vang02g11190, Vang0004ss00920, Vang06g25720, Vang0387s00360, Vang06g04560, Vang11g18050, Vang0706s00060, Vang0200s00260, Vang0156s00310, Vang0159s00130, Vang11g01470, Vang11g01460, Vang0380s00220, Vang06g07100, Vang10g03960, Vang0022ss02150, Vang0058ss00070, Vang0051s00620, Vang08g06610, Vang0110s00380, Vang03g16590, Vang0110s00460, Vang02g12990,
Vang0393s00120, Vang01g17650, Vang0216s00190, Vang0021ss02060, Vang06g19220, Vang06g13480, Vang04g16730, Vang03g10220, Vang0076s00270, Vang0184s00450, Vang0623s00130, Vang0010ss01940, Vang0724s00020, Vang06g13510, Vang08g04310, Vang09g05350, Vang09g01420, Vang0041s00410, Vang01g19090, Vang04g03430, Vang0039ss00800, Vang01g10670, Vang02g03620, Vang0027ss00450, Vang09g01630,
Vang0387s00040, Vang03g17630, Vang02g14260, Vang02g09390, Vang06g24720, Vang0361s00120, Vang0071ss00240, Vang04g04700, Vang0076s00510, Vang02g01400, Vang06g19780, Vang0126s00250, Vang06g17690, Vang02g04330, Vang09g02290, Vang08g04320, Vang09g02160, Vang06g10210, Vang0335s00110, Vang02g00580, Vang11g17410, Vang07g04410, Vang11g03390, Vang11g00450, Vang03g13150,
Vang06g04380, Vang05g10530, Vang0184s00530, Vang10g00240, Vang0204s00120, Vang09g02300, Vang0522s00080, Vang03g16820, Vang0453s00170, Vang02g09250, Vang05g03850, Vang0439s00060, Vang05g03140, Vang01g09160, Vang0143s00190, Vang02g15530, Vang06g00640, Vang01g06510, Vang1347s00010, Vang06g03270, Vang0057ss00060, Vang0318s00130, Vang02g10780, Vang04g06300, Vang0497s00030,
Vang0084s00300, Vang0045ss00900, Vang0058ss00220, Vang06g24690, Vang0022ss02720, Vang0022ss02520, Vang11g03600, Vang07g02770, Vang0228s00190, Vang0045ss01360, Vang0021ss00270, Vang0145s00570, Vang05g02080, Vang0033ss00080, Vang06g11120, Vang08g00020, Vang0057ss00370, Vang05g06690, Vang09g04950, Vang04g12960, Vang05g02890, Vang08g02360, Vang0308s00200, Vang11g05720, Vang01g06220,
Vang06g17020, Vang0053ss00090, Vang05g00360, Vang03g09360, Vang04g11360, Vang06g25580, Vang0029ss00440, Vang04g08040, Vang02g10500, Vang0039ss01370, Vang11g08500, Vang0033ss00940, Vang06g04370, Vang10g01540, Vang06g13310, Vang0613s00090, Vang0110s00410, Vang04g01840, Vang0575s00060, Vang0039ss01090, Vang06g04660, Vang09g05170, Vang04g02650, Vang03g02600, Vang02g13700,
Vang0022ss01440, Vang0039ss00150, Vang0032ss00820, Vang03g03630, Vang02g02760, Vang0010ss00680, Vang0134s00390, Vang01g08800, Vang0016ss00070, Vang01g18680, Vang0250s00140, Vang04g00860, Vang03g13530, Vang0021ss02100, Vang08g04200, Vang01g12030, Vang02g05020, Vang0149s00330, Vang0029ss00060, Vang10g03460, Vang0313s00160, Vang0864s00040, Vang02g08280, Vang04g05950, Vang0013ss01170,
Vang0758s00010, Vang0182s00100, Vang0013ss01110, Vang0790s00030, Vang11g03240, Vang07g07040, Vang05g01870, Vang0477s00080, Vang0045ss01660, Vang0039ss00100, Vang09g01980, Vang0002ss00920, Vang06g23340, Vang0010ss00760, Vang02g12510, Vang06g22160, Vang0454s00070, Vang02g04240, Vang0236s00350, Vang05g08270, Vang0505s00030, Vang02g09940, Vang02g01440, Vang0057ss00170, Vang11g10100,
Vang08g03000, Vang0110s00250, Vang03g13320, Vang0588s00010, Vang06g01840, Vang07g04480, Vang03g09400, Vang0206s00170, Vang05g04750, Vang09g03690, Vang0032ss02200, Vang07g02790, Vang02g09040, Vang0544s00050, Vang11g14090, Vang03g01570, Vang04g00850, Vang03g12820, Vang04g16290, Vang04g10180, Vang11g12570, Vang06g03330, Vang01g18310, Vang07g05760, Vang06g24350,
Vang06g11960, Vang10g05560, Vang0189s00240, Vang03g13920, Vang03g12830, Vang03g06090, Vang0304s00230, Vang05g07360, Vang11g16060, Vang0010ss02050, Vang06g25110, Vang03g04050, Vang03g10010, Vang02g14720, Vang11g14310, Vang10g05630, Vang1709s00010, Vang01g10710, Vang02g07070, Vang0697s00070, Vang0174s00260, Vang0769s00010, Vang11g17550, Vang09g01040, Vang06g20450,
Vang0176s00180, Vang04g05080, Vang0182s00300, Vang0004ss00390, Vang02g10430, Vang05g09530, Vang0029ss00270, Vang0002ss00510, Vang0010ss03050, Vang09g05920, Vang11g18130, Vang0026ss00360, Vang04g09370, Vang06g13140, Vang0148s00270, Vang02g10260, Vang07g07550, Vang10g04040, Vang03g07000, Vang02g10290, Vang0029ss00660, Vang08g04640, Vang0878s00040, Vang0870s00030, Vang04g09550,
Vang11g08380, Vang0236s00260, Vang0363s00050, Vang0742s00020, Vang05g06750, Vang0286s00020, Vang06g23850, Vang0453s00090, Vang07g06190, Vang04g13070, Vang06g10850, Vang01g16700, Vang04g02730, Vang0029ss00830, Vang0057ss00600, Vang10g06570, Vang0162s00090, Vang11g09090, Vang0460s00070, Vang0070s00750, Vang0262s00180, Vang0705s00070, Vang0250s00110, Vang0308s00010, Vang07g02320,
Vang01g05120, Vang0465s00030, Vang0968s00030, Vang02g14730, Vang03g07170, Vang05g04180, Vang0402s00130, Vang06g19210, Vang06g12420, Vang0010ss02700, Vang0026ss00560, Vang03g05200, Vang08g00740, Vang05g05040, Vang06g22150, Vang0893s00030, Vang05g05090, Vang05g03120, Vang06g07800, Vang11g18060, Vang02g08840, Vang03g05920, Vang0065s00410, Vang02g06580, Vang0057ss00360,
Vang0039ss00550, Vang0623s00150, Vang01g07540, Vang0026ss00150, Vang06g04610, Vang0336s00160, Vang0182s00020, Vang11g09800, Vang07g04040, Vang0351s00170, Vang06g10060, Vang0569s00060, Vang0182s00590, Vang06g07060, Vang11g05260, Vang1927s00010, Vang11g05090, Vang09g05100, Vang06g22500, Vang01g14810, Vang0126s00100, Vang0156s00540, Vang0103s00350, Vang06g11290
